Minicystis-rosea (paromita98/RECONSTRUCTION-OF-GENOME-SCALE-METABOLIC-MODEL): L-glutamine biosynthesis III
Organism: Minicystis rosea
19 reactions and 5 genes.

- Pyruvate + ATP + Phosphate → 2 H+ + AMP + PPi + Phosphoenolpyruvate in the cytosol. ATP:pyruvate,phosphate phosphotransferase (EC 2.7.9.1), encoded by NZ_CP016211_1_10394375_10391700.
- CO2 + H2O + Phosphoenolpyruvate → H+ + Phosphate + Oxaloacetate in the cytosol. phosphate:oxaloacetate carboxy-lyase (adding phosphate;phosphoenolpyruvate-forming) (EC 4.1.1.31), encoded by NZ_CP016211_1_6325109_6322344.
- H2O + Acetyl-CoA + Oxaloacetate → H+ + CoA + Citrate in the cytosol. acetyl-CoA:oxaloacetate C-acetyltransferase (thioester-hydrolysing) (EC 2.3.3.3, 2.3.3.16, 2.3.3.1, 4.1.3.7), no gene assigned.
- Citrate ⇌ Isocitrate in the cytosol. citrate hydroxymutase (EC 4.2.1.3, 4.2.1.4), no gene assigned.
- NADP + Isocitrate → CO2 + 2-Oxoglutarate + NADPH in the cytosol. Isocitrate:NADP+ oxidoreductase (decarboxylating) (EC 1.1.1.42), encoded by NZ_CP016211_1_8034820_8033525.
- 2 H+ + 2-Oxoglutarate + L-Glutamine + 2 Reducedferredoxin → 2 L-Glutamate + 2 Oxidizedferredoxin in the cytosol. L-Glutamate:ferredoxin oxidoreductase (transaminating) (EC 1.4.7.1), encoded by NZ_CP016211_1_13158404_13154046.
- NAD + Isocitrate → CO2 + NADH + 2-Oxoglutarate in the cytosol. Isocitrate:NAD+ oxidoreductase (decarboxylating) (EC 1.1.1.87, 1.1.1.286), encoded by NZ_CP016211_1_10998266_10997265.
- NADP + Isocitrate ⇌ H+ + NADPH + Oxalosuccinate in the cytosol. Isocitrate:NADP+ oxidoreductase (decarboxylating) (EC 1.1.1.42), encoded by NZ_CP016211_1_8034820_8033525.
- H+ + Oxalosuccinate → CO2 + 2-Oxoglutarate in the cytosol. oxalosuccinate carboxy-lyase (2-oxoglutarate-forming) (EC 1.1.1.42), encoded by NZ_CP016211_1_8034820_8033525.
- NADP + D-threo-Isocitric acid ⇌ H+ + NADPH + Oxalosuccinate in the cytosol. Isocitrate:NADP+ oxidoreductase (EC 1.1.1.42), encoded by NZ_CP016211_1_8034820_8033525.
- NADP + D-erythro-Isocitric acid ⇌ H+ + NADPH + Oxalosuccinate in the cytosol. Isocitrate:NADP+ oxidoreductase (EC 1.1.1.42), encoded by NZ_CP016211_1_8034820_8033525.
- Isocitrate ⇌ H2O + cis-Aconitate in the cytosol. isocitrate hydro-lyase (cis-aconitate-forming) (EC 4.2.1.3, 4.2.1.4), no gene assigned.
- Citrate ⇌ H2O + cis-Aconitate in the cytosol. citrate hydro-lyase (cis-aconitate-forming) (EC 4.2.1.3, 4.2.1.4), no gene assigned.
- D-threo-Isocitric acid ⇌ H2O + cis-Aconitate in the cytosol. isocitrate hydro-lyase (cis-aconitate-forming) (EC 4.2.1.3, 4.2.1.4), no gene assigned.
- D-erythro-Isocitric acid ⇌ H2O + cis-Aconitate in the cytosol. isocitrate hydro-lyase (cis-aconitate-forming) (EC 4.2.1.3, 4.2.1.4), no gene assigned.
- Citrate ⇌ D-threo-Isocitric acid in the cytosol. citrate hydroxymutase (EC 4.2.1.3, 4.2.1.4), no gene assigned.
- NADP + D-threo-Isocitric acid → CO2 + 2-Oxoglutarate + NADPH in the cytosol. Isocitrate:NADP+ oxidoreductase (decarboxylating) (EC 1.1.1.42), encoded by NZ_CP016211_1_8034820_8033525.
- Citrate ⇌ D-erythro-Isocitric acid in the cytosol. citrate hydroxymutase (EC 4.2.1.3, 4.2.1.4), no gene assigned.
- NADP + D-erythro-Isocitric acid → CO2 + 2-Oxoglutarate + NADPH in the cytosol. Isocitrate:NADP+ oxidoreductase (decarboxylating) (EC 1.1.1.42), encoded by NZ_CP016211_1_8034820_8033525.